Organism: Paludibacter jiangxiensis. Proteins placed by automatic annotation (unreviewed entries).

Member: alpha-1,3-mannosyl-glycoprotein 2-beta-N-acetylglucosaminyltransferase (EC 2.4.1.101). Genes: PJIAN_3180 (A0A161LUV1)
  N(4)-(alpha-D-Man-(1->3)-[alpha-D-Man-(1->3)-[alpha-D-Man-(1->6)]-alpha-D-Man-(1->6)]-beta-D-Man-(1->4)-beta-D-GlcNAc-(1->4)-beta-D-GlcNAc)-L-asparaginyl-[protein] (N-glucan mannose isomer 5A1,2) + UDP-N-acetyl-alpha-D-glucosamine = N(4)-{beta-D-GlcNAc-(1->2)-alpha-D-Man-(1->3)-[alpha-D-Man-(1->3)-[alpha-D-Man-(1->6)]-alpha-D-Man-(1->6)]-beta-D-Man-(1->4)-beta-D-GlcNAc-(1->4)-beta-D-GlcNAc}-L-asparaginyl-[protein] + UDP + H(+) [RHEA:11456]

Pathway: protein glycosylation (protein modification) in Paludibacter jiangxiensis.
